Organism: Spirodela polyrhiza
Source: MapMan bin assignment (PLAZA 5.0)

Genes assigned to this bin (1):
- Spipo27G0011400

MapMan bin: RNA processing > pre-mRNA splicing > U12-type-intron-specific minor spliceosome > U11/U12 small nuclear ribonucleoprotein particle (snRNP) > protein factor (U11/U12-20K)
Identifier: 16.2.4.2.1
Parent bin: RNA processing > pre-mRNA splicing > U12-type-intron-specific minor spliceosome > U11/U12 small nuclear ribonucleoprotein particle (snRNP)
